EMBL GEMs Pelobacter seleniigenes DSM 18267: Glycine and Serine Metabolism
Organism: Pelobacter seleniigenes DSM 18267
10 reactions and 14 genes.
The model file names no subsystems; reactions are grouped by the subsystem or pathway that their identifiers have in BiGG, VMH, KEGG or MetaCyc, so a group may be only a fragment of its pathway.

1. D-serine dehydrogenase
   NADP+ + D-Serine <-> 2-Aminomalonate semialdehyde + H+ + NADPH  (cytosol)
   Genes: WP_029914155.1

2. L-serine dehydrogenase, EC 1.1.1.276
   NADP+ + L-Serine <-> 2-Aminomalonate semialdehyde + H+ + NADPH  (cytosol)
   Genes: WP_029914155.1

3. Glycerate kinase, EC 2.7.1.31
   ATP + (R)-Glycerate -> D-Glycerate 2-phosphate + ADP + H+  (cytosol)
   Genes: WP_029912691.1 or WP_029915825.1

4. Phosphoglycerate dehydrogenase, EC 1.1.1.95
   3-Phospho-D-glycerate + NAD+ -> 3-Phosphohydroxypyruvate + H+ + NADH  (cytosol)
   Genes: WP_029912846.1 or WP_029913028.1 or WP_029913582.1 or WP_029916975.1

5. Phosphoserine transaminase, EC 2.6.1.52
   3-Phosphohydroxypyruvate + L-Glutamate -> 2-Oxoglutarate + O-Phospho-L-serine  (cytosol)
   Genes: WP_029913038.1

6. Phosphoserine phosphatase (L-serine), EC 3.1.3.3
   H2O + O-Phospho-L-serine -> Phosphate + L-Serine  (cytosol)
   Genes: WP_029916206.1

7. Glycine hydroxymethyltransferase, reversible, EC 2.1.2.1
   L-Serine + 5,6,7,8-Tetrahydrofolate <-> Glycine + H2O + 5,10-Methylenetetrahydrofolate  (cytosol)
   Genes: WP_029917799.1

8. L-serine deaminase, EC 4.3.1.19
   L-Serine -> Ammonium + Pyruvate  (cytosol)
   Genes: WP_029909603.1 or WP_029914102.1 or WP_029916387.1

9. D-serine deaminase, EC 4.3.1.18
   D-Serine -> Ammonium + Pyruvate  (cytosol)
   Genes: WP_029916387.1

10. L-threonine dehydrogenase, EC 1.1.1.103
   NAD+ + L-Threonine -> L-2-Amino-3-oxobutanoate + H+ + NADH  (cytosol)
   Genes: WP_084167869.1